Nucleotide metabolism > pyrimidines > de novo biosynthesis > UMP synthase
Sorghum bicolor, MapMan bin assignment (PLAZA 5.0)

Identifier: 6.2.1.5
Parent bin: Nucleotide metabolism > pyrimidines > de novo biosynthesis

Genes assigned to this bin (3):
- LOC8063208 (uridine 5'-monophosphate synthase)
- LOC8077359 (uridine 5'-monophosphate synthase)
- Sobic.003G427200
